MapMan bin: Cell cycle organisation > mitosis and meiosis > meiotic recombination > meiotic crossover > FANCM-MHF DNA remodeling complex > component MHF2
Species: Quercus lobata
Database: MapMan bin assignment (PLAZA 5.0)
Identifier: 13.3.5.5.4.3
Parent bin: Cell cycle organisation > mitosis and meiosis > meiotic recombination > meiotic crossover > FANCM-MHF DNA remodeling complex

Genes assigned to this bin (2):
- LOC115963807 (centromere protein X)
- QL10p005934
